Pathway: Aminobenzoate degradation - Pleomorphomonas sp. SM30
KEGG pathway pleo00627
Organism: Pleomorphomonas sp. SM30 (Prokaryotes > Bacteria > Alphaproteobacteria > Pleomorphomonas)
Genes are placed on KEGG's reference pathway by orthology. The organism may not use every step.
Class: Metabolism > Xenobiotics biodegradation and metabolism

Reactions:
Anthranilate => Anthraniloyl-CoA. ATP + Anthranilate + CoA <=> AMP + Diphosphate + Anthraniloyl-CoA (R00982, EC 6.2.1.32). Catalysed by 2-aminobenzoate-CoA ligase: bclA_2 (OHA_1_03143).
Anthraniloyl-CoA => 2-Amino-5-oxocyclohex-1-enecarbonyl-CoA. Anthraniloyl-CoA + Oxygen + 2 NADH + 2 H+ <=> 2-Amino-5-oxocyclohex-1-enecarbonyl-CoA + H2O + 2 NAD+ (R03998, EC 1.14.13.40). Catalysed by anthraniloyl-CoA monooxygenase: namA_3 (OHA_1_04299).
Anthraniloyl-CoA => 2-Amino-5-oxocyclohex-1-enecarbonyl-CoA. Anthraniloyl-CoA + Oxygen + 2 NADPH + 2 H+ <=> 2-Amino-5-oxocyclohex-1-enecarbonyl-CoA + H2O + 2 NADP+ (R03999, EC 1.14.13.40). Catalysed by anthraniloyl-CoA monooxygenase: namA_3.
Benzoyl phosphate => Benzoate. Benzoyl phosphate + H2O <=> Benzoate + Orthophosphate (R01421, EC 3.6.1.7). Catalysed by acylphosphatase: acyP (OHA_1_01240).
Benzonitrile => Benzoate. Benzonitrile + 2 H2O <=> Benzoate + Ammonia (R05591, EC 3.5.5.1). Catalysed by nitrilase: nitA (OHA_1_00443).
Benzamide => Benzoate. Benzamide + H2O <=> Benzoate + Ammonia (R05590, EC 3.5.1.4). Catalysed by amidase: OHA_1_01442, aam_2 (OHA_1_02291), nylA_2 (OHA_1_03166), gatA (OHA_2_00070), gatA_2 (OHA_1_01082), nylA_1 (OHA_1_02445), OHA_2_00091.
